5-phospho-alpha-D-ribose 1-diphosphate biosynthesis in Brachybacterium avium

Class: Metabolic intermediate biosynthesis. Proteins placed by automatic annotation (unreviewed entries).

Sub-pathway: 5-phospho-alpha-D-ribose 1-diphosphate from D-ribose 5-phosphate (route I)
Step 1 of 1: ribose-phosphate diphosphokinase (EC 2.7.6.1). Genes: prs (CFK39_14620, A0A220UFB9)
  D-ribose 5-phosphate + ATP = 5-phospho-alpha-D-ribose 1-diphosphate + AMP + H(+) [RHEA:15609]
